Galactose metabolism - Haloplanus rallus
KEGG pathway hra00052
Organism: Haloplanus rallus (Prokaryotes > Archaea > Methanobacteriota > Haloplanus)
Projected from a reference pathway through KEGG orthologs, so not all of it need apply to this organism.
Class: Metabolism > Carbohydrate metabolism

Reactions:
* UDP-alpha-D-galactose <=> UDP-glucose. UDP-glucose <=> UDP-alpha-D-galactose (R00291, EC 5.1.3.2). Catalysed by UDP-glucose 4-epimerase: EI982_01590, EI982_04790.
* D-Galactonate => 2-Dehydro-3-deoxy-D-galactonate. D-Galactonate <=> 2-Dehydro-3-deoxy-D-galactonate + H2O (R03033, EC 4.2.1.140, 4.2.1.6). Catalysed by galactonate dehydratase: EI982_02890, EI982_06025, EI982_08755, EI982_08770; gluconate/galactonate dehydratase: EI982_16340.
* D-Glucose 1-phosphate <=> alpha-D-Glucose 6-phosphate (R00959, EC 5.4.2.2). Catalysed by phosphomannomutase / phosphoglucomutase: glmM (EI982_12000).

Other genes on the map:
* EI982_08135: sugar kinase [K28886; EC 2.7.1.178, 2.7.1.58]
* EI982_13940: sugar kinase [K28886; EC 2.7.1.178, 2.7.1.58]
